# One carbon pool by folate - Neisseria subflava
KEGG pathway nsf00670
Organism: Neisseria subflava (Prokaryotes > Bacteria > Betaproteobacteria > Neisseria)
The steps and any description are KEGG's general ones. This genome's genes are matched to them by orthology.
Class: Metabolism > Metabolism of cofactors and vitamins

C1-unit interconversion, prokaryotes (module M00140, complete in this genome)
1) Tetrahydrofolate <=> 5,10-Methylenetetrahydrofolate. 5,10-Methylenetetrahydrofolate + Glycine + H2O <=> Tetrahydrofolate + L-Serine (R00945, EC 2.1.2.1). Catalysed by glycine hydroxymethyltransferase: FAH66_03005.
2) 5,10-Methylenetetrahydrofolate <=> 5,10-Methenyltetrahydrofolate. 5,10-Methylenetetrahydrofolate + NADP+ <=> 5,10-Methenyltetrahydrofolate + NADPH (R01220, EC 1.5.1.5). Catalysed by methylenetetrahydrofolate dehydrogenase (NADP+) / methenyltetrahydrofolate cyclohydrolase: folD (FAH66_10065).
3) 5,10-Methenyltetrahydrofolate <=> 10-Formyltetrahydrofolate. 5,10-Methenyltetrahydrofolate + H2O <=> 10-Formyltetrahydrofolate + H+ (R01655, EC 3.5.4.9). Catalysed by methylenetetrahydrofolate dehydrogenase (NADP+) / methenyltetrahydrofolate cyclohydrolase: folD.
4) 10-Formyltetrahydrofolate <=> Tetrahydrofolate. Tetrahydrofolate + Formate + ATP <=> ADP + Orthophosphate + 10-Formyltetrahydrofolate (R00943, EC 6.3.4.3). Catalysed by formate--tetrahydrofolate ligase: FAH66_07000.

Further reactions
L-Methionine => S-Adenosyl-L-methionine. Orthophosphate + Diphosphate + S-Adenosyl-L-methionine <=> ATP + L-Methionine + H2O (R00177, EC 2.5.1.6). Catalysed by S-adenosylmethionine synthetase: FAH66_01025.
Tetrahydrofolate <=> 5,10-Methylenetetrahydrofolate. [Protein]-S8-aminomethyldihydrolipoyllysine + Tetrahydrofolate <=> Dihydrolipoylprotein + 5,10-Methylenetetrahydrofolate + Ammonia (R04125, EC 2.1.2.10). Catalysed by glycine cleavage system T protein (aminomethyltransferase): gcvT (FAH66_00135).
5,10-Methylenetetrahydrofolate <=> Dihydrofolate. dUMP + 5,10-Methylenetetrahydrofolate <=> Dihydrofolate + dTMP (R02101, EC 2.1.1.45). Catalysed by thymidylate synthase: FAH66_01845.
Dihydrofolate <=> Tetrahydrofolate. Tetrahydrofolate + NAD+ <=> Dihydrofolate + NADH + H+ (R00936, EC 1.5.1.3). Catalysed by dihydrofolate reductase: FAH66_09255.
Dihydrofolate <=> Tetrahydrofolate. Tetrahydrofolate + NADP+ <=> Dihydrofolate + NADPH + H+ (R00939, EC 1.5.1.3). Catalysed by dihydrofolate reductase: FAH66_09255.
5,10-Methylenetetrahydrofolate => 5-Methyltetrahydrofolate. 5-Methyltetrahydrofolate + NAD+ <=> 5,10-Methylenetetrahydrofolate + NADH + H+ (R07168, EC 1.5.1.54). Catalysed by methylenetetrahydrofolate reductase (NADH): metF (FAH66_01080).
5,10-Methenyltetrahydrofolate => Folinic acid. Folinic acid <=> 5,10-Methenyltetrahydrofolate + H2O (R02300, EC 2.1.2.10). Catalysed by glycine cleavage system T protein (aminomethyltransferase): gcvT.
Folinic acid => 5,10-Methenyltetrahydrofolate. ATP + Folinic acid + H+ <=> ADP + Orthophosphate + 5,10-Methenyltetrahydrofolate (R02301, EC 6.3.3.2). Catalysed by 5-formyltetrahydrofolate cyclo-ligase: FAH66_08365.
5,10-Methenyltetrahydrofolate => Tetrahydrofolate. 5'-Phosphoribosylglycinamide + 5,10-Methenyltetrahydrofolate + H2O <=> 5'-Phosphoribosyl-N-formylglycinamide + Tetrahydrofolate (R04326, EC 2.1.2.2). Catalysed by phosphoribosylglycinamide formyltransferase 1: FAH66_01810.
10-Formyltetrahydrofolate <=> Tetrahydrofolate. 10-Formyltetrahydrofolate + 5'-Phosphoribosylglycinamide <=> Tetrahydrofolate + 5'-Phosphoribosyl-N-formylglycinamide (R04325, EC 2.1.2.2). Catalysed by phosphoribosylglycinamide formyltransferase 1: FAH66_01810.
10-Formyltetrahydrofolate <=> Tetrahydrofolate. 10-Formyltetrahydrofolate + 1-(5'-Phosphoribosyl)-5-amino-4-imidazolecarboxamide <=> Tetrahydrofolate + 1-(5'-Phosphoribosyl)-5-formamido-4-imidazolecarboxamide (R04560, EC 2.1.2.3). Catalysed by phosphoribosylaminoimidazolecarboxamide formyltransferase / IMP cyclohydrolase: purH (FAH66_06820).
Folate => Tetrahydrofolate. Tetrahydrofolate + 2 NAD+ <=> Folate + 2 NADH + 2 H+ (R00937, EC 1.5.1.3). Catalysed by dihydrofolate reductase: FAH66_09255.
Folate => Tetrahydrofolate. Tetrahydrofolate + 2 NADP+ <=> Folate + 2 NADPH + 2 H+ (R00940, EC 1.5.1.3). Catalysed by dihydrofolate reductase: FAH66_09255.
Folate <=> Dihydrofolate. Dihydrofolate + NAD+ <=> Folate + NADH + H+ (R02235, EC 1.5.1.3). Catalysed by dihydrofolate reductase: FAH66_09255.
Folate <=> Dihydrofolate. Dihydrofolate + NADP+ <=> Folate + NADPH + H+ (R02236, EC 1.5.1.3). Catalysed by dihydrofolate reductase: FAH66_09255.

Other genes on the map
gcvP (FAH66_00155): aminomethyl-transferring glycine dehydrogenase [K00281; EC 1.4.4.2]
lpdA (FAH66_01245): dihydrolipoyl dehydrogenase [K00382; EC 1.8.1.4]
lpdA (FAH66_04415): dihydrolipoyl dehydrogenase [K00382; EC 1.8.1.4]
FAH66_05530: dihydrolipoyl dehydrogenase [K00382; EC 1.8.1.4]
gcvH (FAH66_00145): glycine cleavage system protein GcvH [K02437]

Modules complete in this genome
Tetrahydrofolate biosynthesis, GTP => THF (M00126)
C1-unit interconversion, prokaryotes (M00140)
Glycine cleavage system (M00621)
